A KEGG organism pathway
Organism: Porphyromonas crevioricanis (Prokaryotes > Bacteria > Bacteroidota > Porphyromonas)
The steps and any description are KEGG's general ones. This genome's genes are matched to them by orthology.

Genes
* nth (NCTC12858_00102): Endonuclease III [K10773; EC 3.2.2.-, 4.2.99.18]
* ung (NCTC12858_00473): Uracil-DNA glycosylase [K03648; EC 3.2.2.27]
* mutY (NCTC12858_00904): A/G-specific adenine glycosylase [K03575; EC 3.2.2.31]
* exoA (NCTC12858_00073): Exodeoxyribonuclease [K01142; EC 3.1.11.2]
* polA (NCTC12858_00439): DNA polymerase I [K02335; EC 2.7.7.7]
* recJ (NCTC12858_01465): Single-stranded-DNA-specific exonuclease recJ [K07462; EC 3.1.-.-]
* ligA (NCTC12858_01873): DNA ligase [K01972; EC 6.5.1.2]

The pathway described above: Base excision repair - Porphyromonas crevioricanis
KEGG pathway pcre03410
Class: Genetic Information Processing > Replication and repair

Base excision repair (BER) is the predominant DNA damage repair pathway for the processing of small base lesions, derived from oxidation and alkylation damages. BER is normally defined as DNA repair initiated by lesion-specific DNA glycosylases and completed by either of the two sub-pathways: short-patch BER where only one nucleotide is replaced and long-patch BER where 2-13 nucleotides are replaced. Each sub-pathway of BER relies on the formation of protein complexes that assemble at the site of the DNA lesion and facilitate repair in a coordinated fashion. This process of complex formation appears to provide an increase in specificity and efficiency to the BER pathway, thereby facilitating the maintenance of genome integrity by preventing the accumulation of highly toxic repair intermediates.
